Organism: Bathymodiolus thermophilus thioautotrophic gill symbiont. Proteins placed by automatic annotation (unreviewed entries).

Sub-pathway: 2-amino-4-hydroxy-6-hydroxymethyl-7,8-dihydropteridine diphosphate from 7,8-dihydroneopterin triphosphate
Step 3 of 4: dihydroneopterin aldolase (EC 4.1.2.25); 7,8-dihydroneopterin epimerase (EC 5.1.99.8). Genes: THERMOS_976 (A0A8H8XD19)
  7,8-dihydroneopterin = 6-hydroxymethyl-7,8-dihydropterin + glycolaldehyde [RHEA:10540]
  7,8-dihydroneopterin = 7,8-dihydromonapterin [RHEA:45328]

Sub-pathway: 7,8-dihydrofolate from 2-amino-4-hydroxy-6-hydroxymethyl-7,8-dihydropteridine diphosphate and 4-aminobenzoate
Step 1 of 2: dihydropteroate synthase (EC 2.5.1.15). Genes: THERMOS_1214 (A0A8H9CHK1)
  (7,8-dihydropterin-6-yl)methyl diphosphate + 4-aminobenzoate = 7,8-dihydropteroate + diphosphate [RHEA:19949]
Step 2 of 2: tetrahydrofolate synthase (EC 6.3.2.17); dihydrofolate synthase (EC 6.3.2.12). Genes: THERMOS_895 (A0A8H9CGI0)
  (6S)-5,6,7,8-tetrahydrofolyl-(gamma-L-Glu)(n) + L-glutamate + ATP = (6S)-5,6,7,8-tetrahydrofolyl-(gamma-L-Glu)(n+1) + ADP + phosphate + H(+) [RHEA:10580]
  7,8-dihydropteroate + L-glutamate + ATP = 7,8-dihydrofolate + ADP + phosphate + H(+) [RHEA:23584]
  (6R)-5,10-methylenetetrahydrofolyl-(gamma-L-Glu)(n) + L-glutamate + ATP = (6R)-5,10-methylenetetrahydrofolyl-(gamma-L-Glu)(n+1) + ADP + phosphate + H(+) [RHEA:51912]
  10-formyltetrahydrofolyl-(gamma-L-Glu)(n) + L-glutamate + ATP = 10-formyltetrahydrofolyl-(gamma-L-Glu)(n+1) + ADP + phosphate + H(+) [RHEA:51904]

Sub-pathway: 5,6,7,8-tetrahydrofolate from 7,8-dihydrofolate
Step 1 of 1: dihydrofolate reductase (EC 1.5.1.3). Genes: THERMOS_251 (A0A8H9CET5)
  (6S)-5,6,7,8-tetrahydrofolate + NADP(+) = 7,8-dihydrofolate + NADPH + H(+) [RHEA:15009]

Not placed at a step:
Other members. Genes: THERMOS_977 (A0A1J5UHC7), THERMOS_2183 (A0A1J5ULX7)

Pathway: tetrahydrofolate biosynthesis (cofactor biosynthesis) in Bathymodiolus thermophilus thioautotrophic gill symbiont.
